Pathway: Butanoate metabolism - Treponema peruense
KEGG pathway tper00650
Organism: Treponema peruense (Prokaryotes > Bacteria > Spirochaetota > Treponema)
Projected from a reference pathway through KEGG orthologs, so not all of it need apply to this organism.
Class: Metabolism > Carbohydrate metabolism

[Reactions]
- Pyruvate => Acetyl-CoA. Acetyl-CoA + Formate <=> CoA + Pyruvate (R00212, EC 2.3.1.54). Catalysed by formate C-acetyltransferase: pflB (IWA51_09100).
- Pyruvate => (S)-2-Acetolactate. (S)-2-Acetolactate + CO2 <=> 2 Pyruvate (R00226, EC 2.2.1.6). Catalysed by acetolactate synthase I/II/III large subunit: ilvB (IWA51_09320), ilvB (IWA51_10465); acetolactate synthase I/III small subunit: ilvN (IWA51_03310).
- Crotonoyl-CoA => Butanoyl-CoA. Butanoyl-CoA + NAD+ <=> Crotonoyl-CoA + NADH + H+ (R01171, EC 1.3.1.44). Catalysed by enoyl-[acyl-carrier protein] reductase / trans-2-enoyl-CoA reductase (NAD+): IWA51_12260.
- Glutaconyl-1-CoA => Crotonoyl-CoA. Glutaconyl-1-CoA <=> Crotonoyl-CoA + CO2 (R03028, EC 1.3.8.6, 7.2.4.5). Catalysed by carboxybiotin decarboxylase: IWA51_04850.
